# Glutathione metabolism - Borrelia chilensis
KEGG pathway bchi00480
Organism: Borrelia chilensis (Prokaryotes > Bacteria > Spirochaetota > Borreliella)
Projected from a reference pathway through KEGG orthologs, so not all of it need apply to this organism.
Class: Metabolism > Metabolism of other amino acids

Reactions:
* Cys-Gly => Glycine + L-Cysteine. Cys-Gly + H2O <=> L-Cysteine + Glycine (R00899, EC 3.4.13.-). Catalysed by dipeptidase D: OY14_03015.
* R-S-Cysteinylglycine => S-Substituted L-cysteine + Glycine. R-S-Cysteinylglycine + H2O <=> S-Substituted L-cysteine + Glycine (R04951, EC 3.4.13.-). Catalysed by dipeptidase D: OY14_03015.
* NADP+ => NADPH. 6-Phospho-D-gluconate + NADP+ <=> D-Ribulose 5-phosphate + CO2 + NADPH + H+ (R01528, EC 1.1.1.44). Catalysed by 6-phosphogluconate dehydrogenase: OY14_02775.
* NADP+ => NADPH. beta-D-Glucose 6-phosphate + NADP+ <=> D-Glucono-1,5-lactone 6-phosphate + NADPH + H+ (R02736, EC 1.1.1.363, 1.1.1.49). Catalysed by glucose-6-phosphate 1-dehydrogenase: OY14_03185.
